Phospholipid metabolism in Limosilactobacillus frumenti DSM 13145

Class: Lipid metabolism. Proteins placed by automatic annotation (unreviewed entries).

Member: acyl phosphate:glycerol-3-phosphate acyltransferase (EC 2.3.1.275). Genes: plsY (FD27_GL000824, A0A0R1PAU0)
  an acyl phosphate + sn-glycerol 3-phosphate = a 1-acyl-sn-glycero-3-phosphate + phosphate [RHEA:34075]
Member: phosphate acyltransferase (EC 2.3.1.274). Genes: plsX (FD27_GL001031, A0A0R1P3T5)
  a fatty acyl-[ACP] + phosphate = an acyl phosphate + holo-[ACP] [RHEA:42292]
